7,8-dihydroneopterin triphosphate biosynthesis in Anoxybacillus ayderensis

Class: Cofactor biosynthesis. Proteins placed by automatic annotation (unreviewed entries).

Sub-pathway: 7,8-dihydroneopterin triphosphate from GTP
Step 1 of 1: GTP cyclohydrolase I (EC 3.5.4.16). Genes: folE (JV16_01971, A0A0D0GYJ2)
  GTP + H2O = 7,8-dihydroneopterin 3'-triphosphate + formate + H(+) [RHEA:17473]
